EMBL GEMs Streptomyces scabrisporus DSM 41855: Starch and sucrose metabolism
Organism: Streptomyces scabrisporus DSM 41855
3 reactions and 5 genes.
The model file names no subsystems; reactions are grouped by the subsystem or pathway that their identifiers have in BiGG, VMH, KEGG or MetaCyc, so a group may be only a fragment of its pathway.

1. Beta-glucosidase, EC 3.2.1.74
   H2O + Cellobiose → 2 D-Glucose  (cytosol)
   Genes: WP_020551512.1 or WP_020552712.1

2. Alpha glucosidase, EC 3.2.1.20
   H2O + Maltose → 2 D-Glucose  (cytosol)
   Genes: WP_020550836.1 or WP_020552521.1

3. Maltose phosphorylase, EC 2.4.1.8
   Maltose + Phosphate → D-Glucose + Beta D Glucose 1 phosphate  (cytosol)
   Genes: WP_020556432.1

Genes: WP_020551512.1, WP_020552712.1, WP_020550836.1, WP_020552521.1, WP_020556432.1